# Homologous recombination - Lysobacter auxotrophicus
KEGG pathway laux03440
Organism: Lysobacter auxotrophicus (Prokaryotes > Bacteria > other Gammaproteobacteria > Lysobacter)
Genes are placed on KEGG's reference pathway by orthology. The organism may not use every step.
Class: Genetic Information Processing > Replication and repair

[Genes]
recJ (LA521A_20540): single-stranded-DNA-specific exonuclease RecJ [K07462; EC 3.1.-.-]
ssb (LA521A_28240): single-stranded DNA-binding protein [K03111]
recF (LA521A_00030): DNA replication/repair protein RecF [K03629]
recO (LA521A_24230): DNA repair protein RecO [K03584]
recR (LA521A_24550): recombination mediator RecR [K06187]
recA (LA521A_12650): recombinase RecA [K03553]
polA (LA521A_02920): DNA polymerase I [K02335; EC 2.7.7.7]
ruvA (LA521A_08020): Holliday junction branch migration protein RuvA [K03550]
ruvB (LA521A_08040): Holliday junction branch migration DNA helicase RuvB [K03551; EC 5.6.2.4]
ruvC (LA521A_08010): crossover junction endodeoxyribonuclease RuvC [K01159; EC 3.1.21.10]
recG (LA521A_31480): ATP-dependent DNA helicase RecG [K03655; EC 5.6.2.4]
recB (LA521A_00550): exodeoxyribonuclease V subunit beta [K03582; EC 3.1.11.5]
recC (LA521A_00540): exodeoxyribonuclease V subunit gamma [K03583; EC 3.1.11.5]
recD (LA521A_00560): exodeoxyribonuclease V subunit alpha [K03581; EC 3.1.11.5]
dnaE (LA521A_11500): DNA polymerase III subunit alpha [K02337; EC 2.7.7.7]
dnaN (LA521A_00020): DNA polymerase III subunit beta [K02338; EC 2.7.7.7]
dnaX (LA521A_24570): DNA polymerase III subunit gamma/tau [K02343; EC 2.7.7.7]
holA (LA521A_11260): DNA polymerase III subunit delta [K02340; EC 2.7.7.7]
LA521A_24350: DNA polymerase III subunit delta' [K02341; EC 2.7.7.7]
dnaQ (LA521A_24690): DNA polymerase III subunit epsilon [K02342; EC 2.7.7.7]
LA521A_06930: DNA polymerase III subunit chi [K02339; EC 2.7.7.7]
LA521A_03190: primosomal protein N' [K04066; EC 5.6.2.4]
